# Solute transport > carrier-mediated transport > solute transporter (MTCC)

Organism: Physcomitrium patens
Source: MapMan bin assignment (MapMan store resource 542)

Genes assigned to this bin (97):
pp3c16_15070v3.1, pp3c25_2448v3.1, pp3c11_17320v3.1, pp3c14_26050v3.1, pp3c17_7710v3.1, pp3c1_10080v3.1, pp3c9_6090v3.1, pp3c8_22470v3.1, pp3c6_11230v3.1, pp3c15_20500v3.1, pp3c6_11120v3.1, pp3c9_1650v3.1, pp3c6_7350v3.1, pp3c15_17210v3.1, pp3c24_19780v3.1, pp3c4_3170v3.1, pp3c17_16040v3.1, pp3c13_8750v3.1, pp3c22_3240v3.1, pp3c11_4200v3.1, pp3c8_21830v3.1, pp3c15_14990v3.1, pp3c2_28140v3.1, pp3c22_12930v3.1, pp3c3_7930v3.1,
pp3c9_5610v3.1, pp3c11_9520v3.1, pp3c1_2340v3.1, pp3c10_15900v3.1, pp3c11_8770v3.1, pp3c21_15870v3.1, pp3c1_23190v3.1, pp3c11_24700v3.1, pp3c2_12220v3.1, pp3c26_9770v3.1, pp3c7_15800v3.1, pp3c16_18800v3.1, pp3c7_11870v3.1, pp3c18_13120v3.1, pp3c27_2550v3.1, pp3c1_3300v3.1, pp3c1_18200v3.1, pp3c11_9290v3.1, pp3c12_10690v3.1, pp3c13_9800v3.1, pp3s51_90v3.1, pp3c7_18360v3.1, pp3c21_9970v3.1, pp3c7_16780v3.1, pp3c1_13890v3.1,
pp3c9_15080v3.1, pp3c7_13610v3.1, pp3c10_6880v3.1, pp3c22_810v3.1, pp3c21_6200v3.1, pp3c18_6190v3.1, pp3c1_18190v3.1, pp3c14_23440v3.1, pp3c3_25290v3.1, pp3c17_16070v3.1, pp3c25_2450v3.1, pp3c2_9870v3.1, pp3c4_3180v3.1, pp3c17_16140v3.1, pp3c11_10300v3.1, pp3c2_22480v3.1, pp3c16_5320v3.1, pp3c7_18320v3.1, pp3c8_14030v3.1, pp3c12_25000v3.1, pp3c18_20710v3.1, pp3c21_5550v3.1, pp3c9_720v3.1, pp3c21_17980v3.1, pp3c3_830v3.1,
pp3c5_21170v3.1, pp3c2_29330v3.1, pp3c26_14570v3.1, pp3c1_42820v3.1, pp3c12_8660v3.1, pp3c11_4150v3.1, pp3c12_8850v3.1, pp3c15_17240v3.1, pp3c13_2130v3.1, pp3c17_9870v3.1, pp3c24_18570v3.1, pp3c1_23250v3.1, pp3c23_3900v3.1, pp3c8_19090v3.1, pp3c16_20040v3.1, pp3c14_26060v3.1, pp3c20_15390v3.1, pp3c16_2360v3.1, pp3c1_28630v3.1, pp3c2_27940v3.1, pp3c22_12945v3.1, pp3s383_30v3.1

Identifier: 24.2.13
Parent bin: Solute transport > carrier-mediated transport
